(R)-mevalonate biosynthesis in Haliaeetus albicilla

Class: Metabolic intermediate biosynthesis. Proteins placed by automatic annotation (unreviewed entries).

Sub-pathway: (R)-mevalonate from acetyl-CoA
Step 2 of 3: hydroxymethylglutaryl-CoA synthase (EC 2.3.3.10). Genes: Hmgcs1 (HALALB_R03993, A0A7K7NDE9), Hmgcs2_1 (HALALB_R06061, A0A7K7NY71)
  acetoacetyl-CoA + acetyl-CoA + H2O = (3S)-3-hydroxy-3-methylglutaryl-CoA + CoA + H(+) [RHEA:10188]
Step 3 of 3: hydroxymethylglutaryl-CoA reductase (NADPH) (EC 1.1.1.34). Genes: Hmgcr (HALALB_R11873, A0A7K7N9C9)
  (R)-mevalonate + 2 NADP(+) + CoA = (3S)-3-hydroxy-3-methylglutaryl-CoA + 2 NADPH + 2 H(+) [RHEA:15989]
